L-serine biosynthesis in Halarchaeum acidiphilum MH1-52-1

Class: Amino-acid biosynthesis. Proteins placed by automatic annotation (unreviewed entries).

Sub-pathway: L-serine from 3-phospho-D-glycerate
Step 1 of 3: phosphoglycerate dehydrogenase (EC 1.1.1.95). Genes: MBEHAL_1543 (U3ADC8)
  (2R)-3-phosphoglycerate + NAD(+) = 3-phosphooxypyruvate + NADH + H(+) [RHEA:12641]

Not placed at a step:
Other members. Genes: MBEHAL_1544 (U3A565)
